UDP-α-D-glucose biosynthesis I

Organism: Sorghum bicolor
Source: SorghumBicolorCyc table of 20230103 (computationally predicted pathway/genome database)

Identifier: PWY-7343
Synonyms: UDP-D-glucose biosynthesis
Pathway class: UDP-sugar Biosynthesis
Part of: sucrose biosynthesis I (from photosynthesis)
Evidence in the reference record: experimental

Summary (from the reference record of this pathway):
D-glucose is an extremely abundant monosaccharide that is used as an energy source in most organisms, from bacteria to humans. In humans D-glucose is the key source of energy, through aerobic respiration, but other organisms can also metabolize glucose by anaerobic respiration and fermentation. D-Glucose is also used as a precursor for the synthesis of several important substances, such as cellulose and chitin. Many organisms store glucose as an energy and carbon reserve in the form of polymers such as starch and glycogen. In addition, D-glucose is often added onto certain proteins and lipids through glycosylation, which is often critical for their functioning. The form of D-glucose used in biosynthesis is the activated sugar-nucleotide form, and usually the UDP-derived form UDP-α-D-glucose. This common activated form of glucose participates in a variety of enzymatic reactions in the cell, including the synthesis of many polysaccharaides (such as glycogen, starch, laminarin and cellulose), disaccharides (such as sucrose and α,α-trehalose) and a very large number of β-glucosides. It is also the starting molecule for the synthesis of many modified sugars that participate in the synthesis of surface polysaccharides such as the O-antigens of Gram-negative bacteria and the S-layer of Gram-positive bacteria (see superpathway of UDP-glucose-derived O-antigen building blocks biosynthesis). UDP-α-D-glucose can be converted by the enzyme EC 5.1.3.2, UDP-glucose 4-epimerase into UDP-α-D-galactose, which is a precursor for many polysaccharides on its own. It has been suggested that UDP-D-glucose can also act as an extracellular signaling molecule [PMID 12695547].

Reaction steps:
1. D-glucopyranose 6-phosphate <=> α-D-glucopyranose 1-phosphate (EC 5.4.2.2; PHOSPHOGLUCMUT-RXN)
   enzyme: phosphoglucomutase, encoded by Sobic.002G125800, Sobic.002G155900, Sobic.001G116500, Sobic.003G222500
2. α-D-glucopyranose 1-phosphate + UTP + H+ <=> UDP-α-D-glucose + diphosphate (EC 2.7.7.64, 2.7.7.9; GLUC1PURIDYLTRANS-RXN)
   enzyme: UTP—glucose-1-phosphate uridylyltransferase, encoded by Sobic.009G168600, Sobic.004G013500, Sobic.002G291200, Sobic.010G251200

Genes (8): Sobic.002G125800, Sobic.002G155900, Sobic.001G116500, Sobic.003G222500, Sobic.009G168600, Sobic.004G013500, Sobic.002G291200, Sobic.010G251200
